Organism: Homo sapiens
Evidence: text mining, prediction, high-throughput screens or automatic expansion of pathway diagrams; not curated as such by hand

Text-mined or predicted regulation:
E2F4 (Transcription factor E2F4) regulates transcription of [this gene product] [ENCODE-proximal, HTRIdb, PAZAR, DoRothEA confidence D; PMID 17531812]
Transcription factors without a cited paper, each regulates transcription of [this gene product]: CEBPA, EGR1, ETS1, FOXP1, SPI1, STAT1, TFAP2C [PAZAR, DoRothEA confidence D]; CTCF [ENCODE-proximal, PAZAR, DoRothEA confidence D]; CTCFL, GABPA, SP2, TBP [ENCODE-proximal]; NR2C2 [ReMap, DoRothEA confidence D]

Target: RPS20
Identifier: P60866
Protein name: Small ribosomal subunit protein uS10